Organism: Utricularia gibba
Source: MapMan bin assignment (PLAZA 5.0)

Genes assigned to this bin (1):
- unitig_748.g7492

MapMan bin: Cell wall organisation > pectin > modification and degradation > polygalacturonase activities > polygalacturonase (QRT3)
Identifier: 21.3.5.1.2
Parent bin: Cell wall organisation > pectin > modification and degradation > polygalacturonase activities
